Organism: Caldanaerobacter subterraneus sub tengcongensis MB4, genome GCF_000007085.1 (Clostridia); 6 of 12 orthologous groups of one pathway present.

- RlmH, 23S rRNA pseudoU1915 N3-methylase RlmH (COG1576; EC 2.1.1.177): TTE_RS12740 (WP_011026672.1, 133 aa), TTE_RS12745 (WP_011026673.1, 148 aa)
  pseudouridine(1915) in 23S rRNA + S-adenosyl-L-methionine = N(3)-methylpseudouridine(1915) in 23S rRNA + S-adenosyl-L-homocysteine + H(+)
- RlmK, 23S rRNA G2069 N7-methylase RlmK or C1962 C5-methylase RlmI (COG1092; EC 2.1.1.264): TTE_RS07290 (WP_011025776.1, 391 aa)
  guanosine(2069) in 23S rRNA + S-adenosyl-L-methionine = N(2)-methylguanosine(2069) in 23S rRNA + S-adenosyl-L-homocysteine + H(+)
- RlmN, 23S rRNA A2503 and tRNA A37 adenine C2-methylase RlmN (COG0820; EC 2.1.1.192): TTE_RS07180 (WP_011025761.1, 342 aa)
  (1) adenosine(2503) in 23S rRNA + 2 reduced [2Fe-2S]-[ferredoxin] + 2 S-adenosyl-L-methionine = 2-methyladenosine(2503) in 23S rRNA + 5'-deoxyadenosine + L-methionine + 2 oxidized [2Fe-2S]-[ferredoxin] + S-adenosyl-L-homocysteine. (2) adenosine(37) in tRNA + 2 reduced [2Fe-2S]-[ferredoxin] + 2 S-adenosyl-L-methionine = 2-methyladenosine(37) in tRNA + 5'-deoxyadenosine + L-methionine + 2 oxidized [2Fe-2S]-[ferredoxin] + S-adenosyl-L-homocysteine
- RlhA, 23S rRNA C2501 and tRNA U34 5'-hydroxylation protein RlhA/YrrN/YrrO (COG0826): TTE_RS05980 (WP_009610701.1, 407 aa), TTE_RS08070 (WP_011025895.1, 784 aa)
- RluA, 23S rRNA- or tRNA-specific pseudouridine synthase RluA (COG0564; EC 5.4.99.28;EC 5.4.99.29): TTE_RS07340 (WP_011025786.1, 309 aa), TTE_RS08555 (WP_009610874.1, 285 aa)
  uridine(32) in tRNA = pseudouridine(32) in tRNA; uridine(746) in 23S rRNA = pseudouridine(746) in 23S rRNA
- MrnC, 23S rRNA maturation mini-RNase III (COG1939; EC 3.1.26.-): TTE_RS11050 (WP_011026358.1, 136 aa)
Not found in this genome: RlmE (COG0293), RlmF (COG3129), RlmJ (COG2961), RlmL (COG0116), RlmM (COG2933), YhaM (COG3481)

Pathway or system: 23S rRNA modification.
